One subsystem of Path2Models BMID000000141273, a genome-scale metabolic model of Brucella microti (strain CCM 4915): 2 reactions and 2 genes.
The model assigns no subsystems; reactions are grouped by the KEGG pathway of their KEGG reaction, so a group may be only a fragment of its pathway. Arrows are two-way because the pipeline did not curate directions.

reaction | equation | compartment | EC | gene rule | PMID
R05506 | CoA + 3-oxo-3-phenylpropionyl-CoA ⇌ acetyl-CoA(4-) + benzoyl-CoA | intracellular | 2.3.1.-, 2.3.1.16 | BMI_II633 | -
R05440 | H(+) + NADH(2-) + ethylbenzene + dioxygen ⇌ cis-1,2-dihydro-3-ethylcatechol + NAD(+) | intracellular | 1.14.12.- | BMI_II722 | -

Genes: BMI_II633, BMI_II722

Subsystem: Ethylbenzene degradation